Lipopolysaccharide biosynthesis in Veillonella denticariosi JCM 15641

Class: Bacterial outer membrane biogenesis. Proteins placed by automatic annotation (unreviewed entries).

Member: 3-deoxy-8-phosphooctulonate synthase (EC 2.5.1.55). Genes: kdsA (VEHSUH05_05420, A0A2S7Z8M6)
  D-arabinose 5-phosphate + phosphoenolpyruvate + H2O = 3-deoxy-alpha-D-manno-2-octulosonate-8-phosphate + phosphate [RHEA:14053]
